# Chromatin organisation > post-translational histone modification > histone lysine methylation > JmjC group histone demethylase activities > histone demethylase (PKDM12)

Organism: Arabidopsis thaliana
Source: MapMan bin assignment (PLAZA 5.0)

Genes assigned to this bin (1):
- JMJD5 (2-oxoglutarate (2OG) and Fe(II)-dependent oxygenase superfamily protein)

Identifier: 12.3.3.8.8
Parent bin: Chromatin organisation > post-translational histone modification > histone lysine methylation > JmjC group histone demethylase activities
